Carnitine biosynthesis in Bambusicola thoracicus

Class: Amine and polyamine biosynthesis. Proteins placed by automatic annotation (unreviewed entries).

Member: trimethyllysine dioxygenase (EC 1.14.11.8). Genes: CIB84_000901 (A0A2P4TG54)
  N(6),N(6),N(6)-trimethyl-L-lysine + 2-oxoglutarate + O2 = (3S)-3-hydroxy-N(6),N(6),N(6)-trimethyl-L-lysine + succinate + CO2 [RHEA:14181]
